Aliivibrio_sp__A21_bc65__testmultiplegenomes_RAST_fbamodel_SEED_model (TheMEMOLab/SalmonMicrobialGenomeAtlas_SMGA): Cysteine and methionine metabolism
Organism: Aliivibrio sp.
17 reactions and 15 genes.
The model file names no subsystems; reactions are grouped by the subsystem or pathway that their identifiers have in BiGG, VMH, KEGG or MetaCyc, so a group may be only a fragment of its pathway.

- Acetyl-CoA + L-Serine => CoA + O-Acetyl-L-serine in the cytosol_0. acetyl CoA L serine O acetyltransferase (EC 2.3.1.30), encoded by Aliivibrio_sp._A21_bc65__testmultiplegenomes.RAST.CDS.2460.
- H2S + O-Acetyl-L-serine => Acetate + L-Cysteine in the cytosol_0. O3 acetyl L serine hydrogen sulfide 2 amino 2 carboxyethyltransferase (EC 2.5.1.47, 2.5.1.65), encoded by Aliivibrio_sp._A21_bc65__testmultiplegenomes.RAST.CDS.37.
- L-Cysteine + O-Acetyl-L-homoserine <=> Acetate + H+ + Cystathionine in the cytosol_0. O-Acetyl-L-homoserine succinate-lyase (adding cysteine) (EC 2.5.1.48), encoded by Aliivibrio_sp._A21_bc65__testmultiplegenomes.RAST.CDS.2542.
- L-Cysteine + O-Acetyl-L-homoserine <=> Acetate + H+ + (2R)-2-azaniumyl-4-{[(2R)-2-azaniumyl-2-carboxylatoethyl]sulfanyl}butanoate in the cytosol_0. RXN-721, encoded by Aliivibrio_sp._A21_bc65__testmultiplegenomes.RAST.CDS.2542.
- L-Cysteine + O-Succinyl-L-homoserine <=> Succinate + H+ + (2R)-2-azaniumyl-4-{[(2R)-2-azaniumyl-2-carboxylatoethyl]sulfanyl}butanoate in the cytosol_0. O Succinyl L homoserine succinate lyase adding cysteine (EC 2.5.1.48, 4.2.99.9), encoded by Aliivibrio_sp._A21_bc65__testmultiplegenomes.RAST.CDS.2542.
- 2-Oxoglutarate + L-Cysteine <=> L-Glutamate + Mercaptopyruvate in the cytosol_0. L-Cysteine:2-oxoglutarate aminotransferase (EC 2.6.1.1, 2.6.1.3), encoded by Aliivibrio_sp._A21_bc65__testmultiplegenomes.RAST.CDS.573 or Aliivibrio_sp._A21_bc65__testmultiplegenomes.RAST.CDS.4130.
- H2O + 5-Methylthioadenosine <=> Adenine + 5-Methylthio-D-ribose in the cytosol_0. Methylthioadenosine methylthioribohydrolase (EC 3.2.2.16, 3.2.2.9), encoded by Aliivibrio_sp._A21_bc65__testmultiplegenomes.RAST.CDS.2680 and Aliivibrio_sp._A21_bc65__testmultiplegenomes.RAST.CDS.2680.
- H2O + S-Adenosyl-homocysteine <=> Adenine + S-Ribosylhomocysteine in the cytosol_0. S-Adenosyl-L-homocysteine homocysteinylribohydrolase (EC 3.2.2.9), encoded by Aliivibrio_sp._A21_bc65__testmultiplegenomes.RAST.CDS.2680.
- ATP + 5-Methylthio-D-ribose => ADP + H+ + methylthioribose-1-phosphate in the cytosol_0. ATP:S5-methyl-5-thio-D-ribose 1-phosphotransferase (EC 2.7.1.100), encoded by Aliivibrio_sp._A21_bc65__testmultiplegenomes.RAST.CDS.865.
- Succinyl-CoA + L-Homoserine => CoA + O-Succinyl-L-homoserine in the cytosol_0. Succinyl-CoA:L-homoserine O-succinyltransferase (EC 2.3.1.46), encoded by Aliivibrio_sp._A21_bc65__testmultiplegenomes.RAST.CDS.2749.
- H2S + O-Succinyl-L-homoserine => Succinate + Homocysteine in the cytosol_0. O4 succinyl L homoserine hydrogen sulfide S 3 amino 3 carboxypropyltransferase (EC 2.5.1.-, 2.5.1.48), encoded by Aliivibrio_sp._A21_bc65__testmultiplegenomes.RAST.CDS.2542.
- Homocysteine + 5-Methyltetrahydropteroyltri-L-glutamate <=> L-Methionine + Tetrahydropteroyltri-L-glutamate in the cytosol_0. 5 Methyltetrahydropteroyltri L glutamate L homocysteine S methyltransferase (EC 2.1.1.14), encoded by Aliivibrio_sp._A21_bc65__testmultiplegenomes.RAST.CDS.272.
- H2O + ATP + L-Methionine => Phosphate + PPi + S-Adenosyl-L-methionine + H+ in the cytosol_0. ATP L methionine S adenosyltransferase (EC 2.5.1.6), encoded by Aliivibrio_sp._A21_bc65__testmultiplegenomes.RAST.CDS.1732.
- H2O + L-Methionine + trdox <=> L-Methionine S-oxide + trdrd in the cytosol_0. L-methionine:oxidized-thioredoxin S-oxidoreductase (EC 1.8.4.13, 1.8.4.14), encoded by (Aliivibrio_sp._A21_bc65__testmultiplegenomes.RAST.CDS.1860 or Aliivibrio_sp._A21_bc65__testmultiplegenomes.RAST.CDS.3795 or Aliivibrio_sp._A21_bc65__testmultiplegenomes.RAST.CDS.1146) or Aliivibrio_sp._A21_bc65__testmultiplegenomes.RAST.CDS.804.
- Homocysteine + 5-Methyltetrahydrofolate <=> L-Methionine + Tetrahydrofolate in the cytosol_0. 5-Methyltetrahydrofolate:L-homocysteine S-methyltransferase (EC 2.1.1.13), encoded by Aliivibrio_sp._A21_bc65__testmultiplegenomes.RAST.CDS.1856.
- H2O + O-Succinyl-L-homoserine => NH3 + Succinate + H+ + 2-Oxobutyrate in the cytosol_0. O Succinyl L homoserine succinate lyase deaminating 2 oxobutanoate forming (EC 2.5.1.48, 4.3.1.-), encoded by Aliivibrio_sp._A21_bc65__testmultiplegenomes.RAST.CDS.2542.
- H2O + S-Adenosyl-homocysteine => Adenosine + Homocysteine in the cytosol_0. S-Adenosyl-L-homocysteine hydrolase (EC 3.3.1.1), encoded by unknown gene.